A KEGG organism pathway
Organism: Geobacillus sp. Y412MC52 (Prokaryotes > Bacteria > Bacilli > Geobacillus)
Projected from a reference pathway through KEGG orthologs, so not all of it need apply to this organism.

Reactions
* Chloroacetaldehyde => Chloroacetic acid. Chloroacetaldehyde + NAD+ + H2O <=> Chloroacetic acid + NADH + H+ (R05286, EC 1.2.1.3). Catalysed by aldehyde dehydrogenase (NAD+): GYMC52_0176, GYMC52_1435, GYMC52_1992.
* trans-3-Chloro-2-propene-1-ol => trans-3-Chloroallyl aldehyde. trans-3-Chloro-2-propene-1-ol + NAD+ <=> trans-3-Chloroallyl aldehyde + NADH + H+ (R05233, EC 1.1.1.1). Catalysed by S-(hydroxymethyl)glutathione dehydrogenase / alcohol dehydrogenase: GYMC52_2810.
* trans-3-Chloroallyl aldehyde => trans-3-Chloroacrylic acid. trans-3-Chloroallyl aldehyde + H2O <=> trans-3-Chloroacrylic acid + 2 H+ (R05237, EC 1.2.1.3). Catalysed by aldehyde dehydrogenase (NAD+): GYMC52_0176, GYMC52_1435, GYMC52_1992.
* cis-3-Chloro-2-propene-1-ol => cis-3-Chloroallyl aldehyde. cis-3-Chloro-2-propene-1-ol + NAD+ <=> cis-3-Chloroallyl aldehyde + NADH + H+ (R05234, EC 1.1.1.1). Catalysed by S-(hydroxymethyl)glutathione dehydrogenase / alcohol dehydrogenase: GYMC52_2810.
* cis-3-Chloroallyl aldehyde => cis-3-Chloroacrylic acid. cis-3-Chloroallyl aldehyde + H2O <=> cis-3-Chloroacrylic acid + 2 H+ (R05238, EC 1.2.1.3). Catalysed by aldehyde dehydrogenase (NAD+): GYMC52_0176, GYMC52_1435, GYMC52_1992.

Name of this pathway: Chloroalkane and chloroalkene degradation - Geobacillus sp. Y412MC52
KEGG pathway gya00625
Class: Metabolism > Xenobiotics biodegradation and metabolism
